Organism: Sphingomicrobium lutaoense. Proteins placed by automatic annotation (unreviewed entries).

Sub-pathway: N-formimidoyl-L-glutamate from L-histidine
Step 1 of 3: histidine ammonia-lyase (EC 4.3.1.3). Genes: hutH (FHS50_002009, A0A839Z4C1)
  L-histidine = trans-urocanate + NH4(+) [RHEA:21232]
Step 2 of 3: urocanate hydratase (EC 4.2.1.49). Genes: hutU (FHS50_002008, A0A839Z113)
  4-imidazolone-5-propanoate = trans-urocanate + H2O [RHEA:13101]
Step 3 of 3: imidazolonepropionase (EC 3.5.2.7). Genes: hutI (FHS50_002007, A0A839Z5J7)
  4-imidazolone-5-propanoate + H2O = N-formimidoyl-L-glutamate [RHEA:23660]

Pathway: L-histidine degradation into L-glutamate (amino-acid degradation) in Sphingomicrobium lutaoense.
